Pathway: Serotonergic synapse - Cricetulus griseus (Chinese hamster)
KEGG pathway cge04726
Organism: Cricetulus griseus (Chinese hamster) (Eukaryotes > Animals > Mammals > Rodents)
Genes are placed on KEGG's reference pathway by orthology. The organism may not use every step.
Class: Organismal Systems > Nervous system

Serotonin (5-Hydroxytryptamine, 5-HT) is a monoamine neurotransmitter that plays important roles in physiological functions such as learning and memory, emotion, sleep, pain, motor function and endocrine secretion, as well as in pathological states including abnormal mood and cognition. Once released from presynaptic axonal terminals, 5-HT binds to receptors, which have been divided into 7 subfamilies on the basis of conserved structures and signaling mechanisms. These families include the ionotropic 5-HT3 receptors and G-protein-coupled 5-HT receptors, the 5-HT1 (Gi /Go -coupled), 5-HT2(Gq-coupled), 5-HT4/6/7 (Gs-coupled) and 5-HT5 receptors. Presynaptically localized 5-HT1B receptors are thought to be the autoreceptors that suppress excess 5-HT release. 5-HT's actions are terminated by transporter- mediated reuptake into neurons, leading to catabolism by monoamine oxidase.

## Interactions and regulation (reference wiring, genes placed by orthology)
- Key: -> activation, -| inhibition, => induced expression, =| repressed expression, --- binding, -+- dissociation, ..> indirect effect, -/- lost interaction, ... state change.
- Calcium cation -> Trpc1
- Serotonin -> Htr2a/Htr2c/Htr2b
- Htr2a/Htr2c/Htr2b -> Gnaq
- Gnaq -> Plcb1 group (Plcb1, Plcb3, Plcb2, Plcb4)
- Plcb1 group -> D-myo-Inositol 1,4,5-trisphosphate
- D-myo-Inositol 1,4,5-trisphosphate -> Itpr1/Itpr2/100751775 [ITPR3]
- Serotonin -> Htr3a/Htr3b; Htr4/Htr6/Htr7; Htr1b group (Htr1b, Htr1a, Htr1f, Htr1d); Htr5a/100759887 [HTR5]
- Htr2a/Htr2c/Htr2b -> Cacna1c group (Cacna1c, Cacna1d, Cacna1f, Cacna1s)
- Gnaq -> Pla2g4a group (Pla2g4a, Pla2g4c, Pla2g4f, Pla2g4e, Pla2g4b, Pla2g4d)
- Htr5a/100759887 [HTR5] -> Gnai2 group (Gnai2, Gnai1, Gnai3, Gnao1, Gnb1, Gnb2, Gnb3, Gnb4, Gnb5, Gng2, Gng3, Gng4, Gng5, Gng7, Gng10, Gng11, Gng12, Gng14, Gng13, Gngt1, Gngt2, 100755128 [GNG2], 100769650 [GNG2], 118238929 [GNG2], 100752390 [GNG5], 103162614 [GNG5], 103163959 [GNG5], 113832276 [GNG5], 113837383 [GNG8])
- Gnai2 group -> Plcb1 group; Kcnj3 group (Kcnj3, Kcnj6, Kcnj9, Kcnj5)
- Gnai2 group -| Cacna1a/Cacna1b; Adcy5
- Htr1b group -> Gnai2 group
- Htr4/Htr6/Htr7 -> Gnas/103158534 [GNAS]
- Gnas/103158534 [GNAS] -> Adcy5
- Diacylglycerol -> Prkca/Prkcb/Prkcg
- Calcium cation -> Prkca/Prkcb/Prkcg
- Ptgs1/Ptgs2 -| Adcy5 (indirect effect)
- Prkca/Prkcb/Prkcg -| Casp3
- Calcium cation -> Hras group (Hras, Kras, Nras, 100771078 [KRAS], 113837633 [KRAS], 113837935 [KRAS], 113837956 [KRAS], 113837960 [KRAS], 113838098 [KRAS], 113838146 [KRAS], 113838228 [KRAS], 113838326 [KRAS], 113838417 [KRAS], 113838488 [KRAS], 113838583 [KRAS], 113838653 [KRAS], 113838676 [KRAS], 113838679 [KRAS], 113838692 [KRAS], 113838722 [KRAS], 113838746 [KRAS], 113838796 [KRAS], 113838818 [KRAS], 113838871 [KRAS], 113838872 [KRAS], 113838876 [KRAS], 113838892 [KRAS], 113838898 [KRAS], 113838914 [KRAS], 113838921 [KRAS], 113838942 [KRAS], 113838943 [KRAS], 113839007 [KRAS], 113839011 [KRAS], 113839127 [KRAS], 118239746 [KRAS], 118239767 [KRAS], 118239768 [KRAS], 118239770 [KRAS], 118239801 [KRAS], 118239825 [KRAS]); Dusp1 (indirect effect)
- Dusp1 -| Mapk3/Mapk1 (dephosphorylation)
- Mapk3/Mapk1 -> Prkca/Prkcb/Prkcg
- Hras group -> Araf/Braf/Raf1
- Araf/Braf/Raf1 -> Map2k1/103158537 [MAP2K1]/113835540 [MAP2K1]
- Map2k1/103158537 [MAP2K1]/113835540 [MAP2K1] -> Mapk3/Mapk1 (phosphorylation)
- Rapgef3 -> 3',5'-Cyclic AMP
- 3',5'-Cyclic AMP -> Prkacb/Prkaca

## Genes
- Maob (100759648): amine oxidase [flavin-containing] B [K00274; EC 1.4.3.4]
- 100760815: amine oxidase [flavin-containing] A [K00274; EC 1.4.3.4]
- Alox12 (100764620): polyunsaturated fatty acid lipoxygenase ALOX12 isoform X3 [K00458; EC 1.13.11.31]
- Alox15 (100764916): polyunsaturated fatty acid lipoxygenase ALOX15 isoform X2 [K00458; EC 1.13.11.31]
- Alox5 (100772492): polyunsaturated fatty acid 5-lipoxygenase isoform X1 [K00461; EC 1.13.11.34]
- Tph2 (100763947): tryptophan 5-hydroxylase 2 isoform X1 [K00502; EC 1.14.16.4]
- Tph1 (100767923): tryptophan 5-hydroxylase 1 [K00502; EC 1.14.16.4]
- Ptgs1 (100770867): LOW QUALITY PROTEIN: prostaglandin G/H synthase 1 isoform X2 [K00509; EC 1.14.99.1]
- Ddc (100761742): aromatic-L-amino-acid decarboxylase [K01593; EC 4.1.1.28, 4.1.1.105]
- Casp3 (100689061): caspase-3 [K02187; EC 3.4.22.56]
- Prkca (100766006): protein kinase C alpha type isoform X2 [K02677; EC 2.7.11.13]
- Hras (100773737): GTPase HRas isoform X2 [K02833]
- Htr1b (100689321): 5-hydroxytryptamine receptor 1B [K04153]
- Htr1a (100753851): 5-hydroxytryptamine receptor 1A [K04153]
- Htr1f (100766950): 5-hydroxytryptamine receptor 1F [K04153]
- Htr1d (100767570): 5-hydroxytryptamine receptor 1D [K04153]
- Htr2a (100689471): 5-hydroxytryptamine receptor 2A [K04157]
- Htr2c (100754331): 5-hydroxytryptamine receptor 2C [K04157]
- Htr2b (103161688): 5-hydroxytryptamine receptor 2B [K04157]
- Htr4 (100763863): 5-hydroxytryptamine receptor 4 isoform X2 [K04160]
- 100759887: 5-hydroxytryptamine receptor 5B [K04161]
- Htr5a (100772532): 5-hydroxytryptamine receptor 5A [K04161]
- Htr6 (100752934): 5-hydroxytryptamine receptor 6 isoform X2 [K04162]
- Htr7 (103163243): 5-hydroxytryptamine receptor 7 isoform X4 [K04163]
- Cacna1a (100758171): voltage-dependent P/Q-type calcium channel subunit alpha-1A isoform X2 [K04344]
- Prkacb (100767097): cAMP-dependent protein kinase catalytic subunit beta isoform X2 [K04345; EC 2.7.11.11]
- Prkaca (100768997): cAMP-dependent protein kinase catalytic subunit alpha isoform X2 [K04345; EC 2.7.11.11]
- Gng12 (100757536): guanine nucleotide-binding protein G(I)/G(S)/G(O) subunit gamma-12 [K04347]
- Gng14 (107978884): putative guanine nucleotide-binding protein G(I)/G(S)/G(O) subunit gamma-14 [K04347]
- Braf (100771486): LOW QUALITY PROTEIN: serine/threonine-protein kinase B-raf isoform X6 [K04365; EC 2.7.11.1]
- Raf1 (100769018): RAF proto-oncogene serine/threonine-protein kinase [K04366; EC 2.7.11.1]
- Map2k1 (100689403): dual specificity mitogen-activated protein kinase kinase 1 [K04368; EC 2.7.12.2]
- 103158537: Unknown dual specificity mitogen-activated protein kinase kinase 1-like isoform X2 [K04368; EC 2.7.12.2]
- 113835540: dual specificity mitogen-activated protein kinase kinase 1-like isoform X1 [K04368; EC 2.7.12.2]
- Mapk3 (100753149): mitogen-activated protein kinase 3 isoform X2 [K04371; EC 2.7.11.24]
- Mapk1 (100759514): mitogen-activated protein kinase 1 isoform X2 [K04371; EC 2.7.11.24]
- App (100689222): amyloid-beta precursor protein isoform X2 [K04520]
- Gnao1 (100689069): guanine nucleotide-binding protein G(o) subunit alpha [K04534]
- Gnb1 (100689442): guanine nucleotide-binding protein G(I)/G(S)/G(T) subunit beta-1 [K04536]
- Gnb2 (100756281): guanine nucleotide-binding protein G(I)/G(S)/G(T) subunit beta-2 isoform X2 [K04537]
- Gnb4 (100757050): guanine nucleotide-binding protein subunit beta-4 [K04538]
- Gnb5 (100764899): guanine nucleotide-binding protein subunit beta-5 [K04539]
- Gng3 (100755432): guanine nucleotide-binding protein G(I)/G(S)/G(O) subunit gamma-3 [K04540]
- Gng4 (100767992): guanine nucleotide-binding protein G(I)/G(S)/G(O) subunit gamma-4 [K04541]
- 100752390: guanine nucleotide-binding protein G(I)/G(S)/G(O) subunit gamma-5-like [K04542]
- Gng5 (100757206): guanine nucleotide-binding protein G(I)/G(S)/G(O) subunit gamma-5 [K04542]
- 103162614: guanine nucleotide-binding protein G(I)/G(S)/G(O) subunit gamma-5 [K04542]
- 103163959: guanine nucleotide-binding protein G(I)/G(S)/G(O) subunit gamma-5-like [K04542]
- 113832276: guanine nucleotide-binding protein G(I)/G(S)/G(O) subunit gamma-5-like [K04542]
- Gng7 (100765832): guanine nucleotide-binding protein G(I)/G(S)/G(O) subunit gamma-7 [K04543]
- 113837383: guanine nucleotide-binding protein G(I)/G(S)/G(O) subunit gamma-8 [K04544]
- Gng10 (100755995): guanine nucleotide-binding protein G(I)/G(S)/G(O) subunit gamma-10 isoform X2 [K04545]
- Gng11 (100761038): guanine nucleotide-binding protein G(I)/G(S)/G(O) subunit gamma-11 [K04546]
- Gng13 (100774382): guanine nucleotide-binding protein G(I)/G(S)/G(O) subunit gamma-13 [K04547]
- Gngt1 (100760746): guanine nucleotide-binding protein G(T) subunit gamma-T1 [K04548]
- Gngt2 (100754408): guanine nucleotide-binding protein G(I)/G(S)/G(O) subunit gamma-T2 [K04549]
- Gnai2 (100689068): guanine nucleotide-binding protein G(i) subunit alpha-2 [K04630]
- Gnai1 (100689070): guanine nucleotide-binding protein G(i) subunit alpha-1 [K04630]
- Gnai3 (100689072): guanine nucleotide-binding protein G(i) subunit alpha [K04630]
- Gnas (100689067): guanine nucleotide-binding protein G(s) subunit alpha [K04632]
- 103158534: neuroendocrine secretory protein 55 [K04632]
- Gnaq (100689066): guanine nucleotide-binding protein G(q) subunit alpha [K04634]
- Htr3a (100763929): 5-hydroxytryptamine receptor 3A isoform X2 [K04819]
- Htr3b (100764440): 5-hydroxytryptamine receptor 3B isoform X2 [K04819]
- Cacna1b (100770495): voltage-dependent N-type calcium channel subunit alpha-1B isoform X3 [K04849]
- Cacna1c (100754788): voltage-dependent L-type calcium channel subunit alpha-1C isoform X30 [K04850]
- Cacna1d (100772497): voltage-dependent L-type calcium channel subunit alpha-1D isoform X1 [K04851]
- Cacna1f (100757994): voltage-dependent L-type calcium channel subunit alpha-1F isoform X2 [K04853]
- Cacna1s (100765508): voltage-dependent L-type calcium channel subunit alpha-1S isoform X5 [K04857]
- Kcnd2 (100767012): potassium voltage-gated channel subfamily D member 2 isoform X2 [K04892]
- 100761590: small conductance calcium-activated potassium channel protein 2 isoform X2 [K04943]
- Itpr1 (100764450): inositol 1,4,5-trisphosphate receptor type 1 isoform X9 [K04958]
- Itpr2 (100758965): inositol 1,4,5-trisphosphate receptor type 2 isoform X2 [K04959]
- 100751775: inositol 1,4,5-trisphosphate receptor type 3 isoform X3 [K04960]
- Trpc1 (100689206): short transient receptor potential channel 1 isoform X1 [K04964]
- Kcnj3 (100768536): G protein-activated inward rectifier potassium channel 1 [K04997]
- Kcnj5 (100766874): G protein-activated inward rectifier potassium channel 4 [K04999]
- Kcnj6 (100763599): G protein-activated inward rectifier potassium channel 2 [K05000]
- Kcnj9 (100764245): G protein-activated inward rectifier potassium channel 3 [K05002]
- Slc6a4 (100754706): sodium-dependent serotonin transporter [K05037]
- Gabrb1 (100754246): gamma-aminobutyric acid receptor subunit beta-1 isoform X1 [K05181]
- 100766244: gamma-aminobutyric acid receptor subunit beta-2 isoform X4 [K05181]
- 100769227: gamma-aminobutyric acid receptor subunit beta-3 isoform X2 [K05181]
- Plcb1 (100751979): 1-phosphatidylinositol 4,5-bisphosphate phosphodiesterase beta-1 isoform X2 [K05858; EC 3.1.4.11]
- Plcb3 (100760134): 1-phosphatidylinositol 4,5-bisphosphate phosphodiesterase beta-3 isoform X2 [K05858; EC 3.1.4.11]
- Plcb2 (100760731): 1-phosphatidylinositol 4,5-bisphosphate phosphodiesterase beta-2 [K05858; EC 3.1.4.11]
- Plcb4 (100770957): 1-phosphatidylinositol 4,5-bisphosphate phosphodiesterase beta-4 isoform X1 [K05858; EC 3.1.4.11]
- 100751491: cytochrome P450 2C26 isoform X3 [K07413; EC 1.14.14.1]
- 100751762: cytochrome P450 2C23 [K07413; EC 1.14.14.1]
- 100751778: cytochrome P450 2C26 isoform X2 [K07413; EC 1.14.14.1]
- 100752064: cytochrome P450 2C26 isoform X1 [K07413; EC 1.14.14.1]
- 100752358: cytochrome P450 2C26-like isoform X2 [K07413; EC 1.14.14.1]
- 100753681: LOW QUALITY PROTEIN: cytochrome P450 2C18 isoform X2 [K07413; EC 1.14.14.1]
- 100754177: cytochrome P450 2C19-like [K07413; EC 1.14.14.1]
- 100754462: cytochrome P450 2C28 [K07413; EC 1.14.14.1]
- 100756757: cytochrome P450 2C70 [K07413; EC 1.14.14.1]
- 100757240: cytochrome P450 2C29 isoform X2 [K07413; EC 1.14.14.1]
- 100757723: cytochrome P450 2C29 isoform X1 [K07413; EC 1.14.14.1]
- 100772776: cytochrome P450 2C26 isoform X2 [K07413; EC 1.14.14.1]
- 100773851: cytochrome P450 2C26 isoform X2 [K07413; EC 1.14.14.1]
- 113830663: cytochrome P450 2C42-like isoform X3 [K07413; EC 1.14.14.1]
- 113834830: LOW QUALITY PROTEIN: cytochrome P450 2C26-like isoform X2 [K07413; EC 1.14.14.1]
- 100750508: cytochrome P450 2D4 [K07414; EC 1.14.14.1]
- 100771066: cytochrome P450 2D10 isoform X1 [K07414; EC 1.14.14.1]
- 100774408: cytochrome P450 2D27-like [K07414; EC 1.14.14.1]
- 100774698: cytochrome P450 2D27 isoform X1 [K07414; EC 1.14.14.1]
- 100764171: cytochrome P450 2J3 isoform X1 [K07418; EC 1.14.14.1, 1.14.14.73, 1.14.14.74, 1.14.14.75]
- 100764471: cytochrome P450 2J3 isoform X1 [K07418; EC 1.14.14.1, 1.14.14.73, 1.14.14.74, 1.14.14.75]
- 100764768: cytochrome P450 2J6 isoform X1 [K07418; EC 1.14.14.1, 1.14.14.73, 1.14.14.74, 1.14.14.75]
- 100765057: cytochrome P450 2J3 isoform X2 [K07418; EC 1.14.14.1, 1.14.14.73, 1.14.14.74, 1.14.14.75]
- 100766854: cytochrome P450 4X1 [K07428; EC 1.14.14.1]
- Gnb3 (100756790): guanine nucleotide-binding protein G(I)/G(S)/G(T) subunit beta-3 isoform X1 [K07825]
- 100755128: guanine nucleotide-binding protein G(I)/G(S)/G(O) subunit gamma-2 [K07826]
- Gng2 (100768753): guanine nucleotide-binding protein G(I)/G(S)/G(O) subunit gamma-2 [K07826]
- 100769650: guanine nucleotide-binding protein G(I)/G(S)/G(O) subunit gamma-2 [K07826]
- 118238929: guanine nucleotide-binding protein G(I)/G(S)/G(O) subunit gamma-2-like [K07826]
- Kras (100763178): GTPase KRas isoform X4 [K07827]
- 100771078: Unknown GTPase KRas-like isoform X2 [K07827]
- 113837633: Unknown GTPase KRas-like isoform X1 [K07827]
- 113837935: Unknown GTPase KRas-like isoform X2 [K07827]
- 113837956: Unknown GTPase KRas-like [K07827]
- 113837960: Unknown GTPase KRas-like [K07827]
- 113838098: Unknown GTPase KRas-like [K07827]
- 113838146: Unknown GTPase KRas-like isoform X1 [K07827]
- 113838228: Unknown GTPase KRas-like isoform X1 [K07827]
- 113838326: Unknown GTPase KRas-like [K07827]
- 113838417: Unknown GTPase KRas-like isoform X1 [K07827]
- 113838488: Unknown GTPase KRas-like [K07827]
- 113838583: Unknown GTPase KRas-like isoform X1 [K07827]
- 113838653: Unknown GTPase KRas-like isoform X2 [K07827]
- 113838676: Unknown GTPase KRas-like [K07827]
- 113838679: Unknown GTPase KRas-like isoform X1 [K07827]
- 113838692: Unknown GTPase KRas-like [K07827]
- 113838722: Unknown GTPase KRas-like isoform X1 [K07827]
- 113838746: Unknown GTPase KRas-like [K07827]
- 113838796: Unknown GTPase KRas-like isoform X1 [K07827]
- 113838818: Unknown GTPase KRas-like [K07827]
- 113838871: Unknown GTPase KRas-like [K07827]
- 113838872: Unknown GTPase KRas-like [K07827]
- 113838876: Unknown GTPase KRas-like [K07827]
- 113838892: Unknown GTPase KRas-like [K07827]
- 113838898: Unknown GTPase KRas-like [K07827]
- 113838914: Unknown GTPase KRas-like [K07827]
- 113838921: Unknown GTPase KRas-like [K07827]
- 113838942: Unknown GTPase KRas-like isoform X1 [K07827]
- 113838943: Unknown GTPase KRas-like isoform X1 [K07827]
- 113839007: Unknown GTPase HRas-like isoform X1 [K07827]
- 113839011: Unknown GTPase KRas-like [K07827]
- 113839127: Unknown GTPase KRas-like [K07827]
- 118239746: Unknown GTPase KRas-like isoform X1 [K07827]
- 118239767: Unknown GTPase KRas-like isoform X1 [K07827]
- 118239768: Unknown GTPase KRas-like [K07827]
- 118239770: Unknown GTPase KRas-like [K07827]
- 118239801: Unknown GTPase KRas-like [K07827]
- 118239825: Unknown GTPase KRas-like isoform X1 [K07827]
- Nras (100757614): GTPase NRas [K07828]
- Rapgef3 (100767619): rap guanine nucleotide exchange factor 3 [K08014]
- Alox12b (100761707): arachidonate 12-lipoxygenase, 12R-type isoform X2 [K08021; EC 1.13.11.-]
- Alox15b (100754473): polyunsaturated fatty acid lipoxygenase ALOX15B isoform X2 [K08022; EC 1.13.11.33, 1.13.11.-]
- Adcy5 (100765958): LOW QUALITY PROTEIN: adenylate cyclase type 5 isoform X2 [K08045; EC 4.6.1.1]
- Slc18a1 (100755842): chromaffin granule amine transporter isoform X1 [K08155]
- Slc18a2 (100774860): synaptic vesicular amine transporter isoform X2 [K08155]
- Araf (100751432): serine/threonine-protein kinase A-Raf isoform X5 [K08845; EC 2.7.11.1]
- Ptgs2 (100751220): prostaglandin G/H synthase 2 [K11987; EC 1.14.99.1]
- Pla2g4a (100750927): cytosolic phospholipase A2 [K16342; EC 3.1.1.4]
- Pla2g4c (100754559): cytosolic phospholipase A2 gamma isoform X2 [K16342; EC 3.1.1.4]
- Pla2g4f (100770605): cytosolic phospholipase A2 zeta isoform X3 [K16342; EC 3.1.1.4]
- Pla2g4e (100770894): cytosolic phospholipase A2 epsilon [K16342; EC 3.1.1.4]
- Pla2g4b (100771756): cytosolic phospholipase A2 beta isoform X1 [K16342; EC 3.1.1.4]
- Pla2g4d (103158591): cytosolic phospholipase A2 delta [K16342; EC 3.1.1.4]
- Prkcb (100760922): protein kinase C beta type isoform X2 [K19662; EC 2.7.11.13]
- Prkcg (100762950): protein kinase C gamma type isoform X2 [K19663; EC 2.7.11.13]
- Dusp1 (100769474): dual specificity protein phosphatase 1 [K21278; EC 3.1.3.16, 3.1.3.48]
